A KEGG organism pathway
Organism: Vibrio mediterranei (Prokaryotes > Bacteria > other Gammaproteobacteria > Vibrio)
The steps and any description are KEGG's general ones. This genome's genes are matched to them by orthology.

## Reaction sequence 1
(1) Acetyl-CoA <=> Acetyl phosphate. Acetyl-CoA + Orthophosphate <=> CoA + Acetyl phosphate (R00230, EC 2.3.1.8). Catalysed by phosphate acetyltransferase: BSZ05_18200; phosphate acetyltransferase: BSZ05_01470.
(2) Acetyl phosphate <=> Acetate. ATP + Acetate <=> ADP + Acetyl phosphate (R00315, EC 2.7.2.1). Catalysed by acetate kinase: BSZ05_01465, BSZ05_23270.

## Reaction sequence 2 (genes listed for only part of it)
(1) Acetyl-CoA => Pyruvate. 2 Reduced ferredoxin + Acetyl-CoA + CO2 + 2 H+ <=> 2 Oxidized ferredoxin + Pyruvate + CoA (R01196, EC 1.2.7.1). Catalysed by pyruvate-ferredoxin/flavodoxin oxidoreductase: BSZ05_11420. Alternatively: Pyruvate + CoA + Oxidized flavodoxin <=> Acetyl-CoA + CO2 + Reduced flavodoxin (R10866, EC 1.2.8.1). Catalysed by pyruvate-ferredoxin/flavodoxin oxidoreductase: BSZ05_11420.
(2) Pyruvate => Phosphoenolpyruvate. ATP + Pyruvate + H2O <=> AMP + Phosphoenolpyruvate + Orthophosphate (R00199, EC 2.7.9.2). Catalysed by pyruvate, water dikinase: BSZ05_15300.
(3) Phosphoenolpyruvate => Oxaloacetate. Orthophosphate + Oxaloacetate <=> H2O + Phosphoenolpyruvate + CO2 (R00345, EC 4.1.1.31). Catalysed by phosphoenolpyruvate carboxylase: BSZ05_04915.
(4) Oxaloacetate => (S)-Malate. (S)-Malate + NAD+ <=> Oxaloacetate + NADH + H+ (R00342, EC 1.1.1.37). Catalysed by malate dehydrogenase: BSZ05_09095.
(5) (S)-Malate <=> Fumarate. (S)-Malate <=> Fumarate + H2O (R01082, EC 4.2.1.2). Catalysed by fumarate hydratase, class I: BSZ05_00080; fumarate hydratase E: BSZ05_16355.
(6) Fumarate <=> Succinate. Quinone + Succinate <=> Hydroquinone + Fumarate (R02164, EC 1.3.5.1). Catalysed by succinate dehydrogenase flavoprotein subunit: BSZ05_10285; succinate dehydrogenase iron-sulfur subunit: BSZ05_10290; succinate dehydrogenase cytochrome b subunit: BSZ05_10275; succinate dehydrogenase membrane anchor subunit: BSZ05_10280; succinate dehydrogenase flavoprotein subunit: BSZ05_07715; succinate dehydrogenase iron-sulfur subunit: BSZ05_07710; succinate dehydrogenase subunit C: BSZ05_07705; succinate dehydrogenase subunit D: BSZ05_07700.
(7) Succinate => Succinyl-CoA. ATP + Succinate + CoA <=> ADP + Orthophosphate + Succinyl-CoA (R00405, EC 6.2.1.5). Catalysed by succinyl-CoA synthetase alpha subunit: BSZ05_10310; succinyl-CoA synthetase beta subunit: BSZ05_10305.
(8) Succinyl-CoA => 2-Oxoglutarate. Reaction R01197. No gene is listed for this step.
(9) 2-Oxoglutarate => Isocitrate. Isocitrate + NADP+ <=> 2-Oxoglutarate + CO2 + NADPH + H+ (R00267, EC 1.1.1.42). Catalysed by isocitrate dehydrogenase: BSZ05_00890.
(10) Isocitrate => cis-Aconitate. Isocitrate <=> cis-Aconitate + H2O (R01900, EC 4.2.1.3). Catalysed by aconitate hydratase 2 / 2-methylisocitrate dehydratase: BSZ05_03775.
(11) cis-Aconitate => Citrate. Citrate <=> cis-Aconitate + H2O (R01325, EC 4.2.1.3). Catalysed by aconitate hydratase 2 / 2-methylisocitrate dehydratase: BSZ05_03775.
(12) Citrate => (3S)-Citryl-CoA. Reaction R01322. No gene is listed for this step.
(13) (3S)-Citryl-CoA => Oxaloacetate + Acetyl-CoA. Reaction R00354. No gene is listed for this step.

## Further reactions
Acetyl-CoA => Malonyl-CoA. ATP + Acetyl-CoA + HCO3- <=> ADP + Orthophosphate + Malonyl-CoA (R00742, EC 6.4.1.2). Catalysed by acetyl-CoA carboxylase, biotin carboxylase subunit: BSZ05_07345; acetyl-CoA carboxylase carboxyl transferase subunit alpha: BSZ05_02775; acetyl-CoA carboxylase carboxyl transferase subunit beta: BSZ05_11505, BSZ05_24290; acetyl-CoA carboxylase biotin carboxyl carrier protein: BSZ05_07350.
Acetoacetyl-CoA => Acetyl-CoA. 2 Acetyl-CoA <=> CoA + Acetoacetyl-CoA (R00238, EC 2.3.1.9). Catalysed by acetyl-CoA C-acetyltransferase: BSZ05_13585, BSZ05_14160, BSZ05_21775.
Formate + Tetrahydrofolate => 10-Formyltetrahydrofolate. Tetrahydrofolate + Formate + ATP <=> ADP + Orthophosphate + 10-Formyltetrahydrofolate (R00943, EC 6.3.4.3). Catalysed by formate--tetrahydrofolate ligase: BSZ05_21695.
10-Formyltetrahydrofolate => 5,10-Methenyltetrahydrofolate. 5,10-Methenyltetrahydrofolate + H2O <=> 10-Formyltetrahydrofolate + H+ (R01655, EC 3.5.4.9). Catalysed by methylenetetrahydrofolate dehydrogenase (NADP+) / methenyltetrahydrofolate cyclohydrolase: BSZ05_10460.
5,10-Methenyltetrahydrofolate => 5,10-Methylenetetrahydrofolate. 5,10-Methylenetetrahydrofolate + NADP+ <=> 5,10-Methenyltetrahydrofolate + NADPH (R01220, EC 1.5.1.5). Catalysed by methylenetetrahydrofolate dehydrogenase (NADP+) / methenyltetrahydrofolate cyclohydrolase: BSZ05_10460.
5,10-Methylenetetrahydrofolate => 5-Methyltetrahydrofolate. 5-Methyltetrahydrofolate + NAD+ <=> 5,10-Methylenetetrahydrofolate + NADH + H+ (R07168, EC 1.5.1.54). Catalysed by methylenetetrahydrofolate reductase (NADH): BSZ05_04925.
Acetate => Acetyl-CoA. ATP + Acetate + CoA <=> AMP + Diphosphate + Acetyl-CoA (R00235, EC 6.2.1.1). Catalysed by acetyl-CoA synthetase: BSZ05_07360.

Name of this pathway: Carbon fixation pathways in prokaryotes - Vibrio mediterranei
KEGG pathway vsh00720
Class: Metabolism > Energy metabolism

Carbon fixation is an important pathway for autotrophs living in various environments. Plants and cyanobacteria fix CO2 as organic compounds using solar energy mainly by the reductive pentose phosphate cycle (also called Calvin cycle, Calvin-Benson cycle, or Calvin-Benson-Bassham cycle). There are, at least, five additional carbon fixation pathways known to exist in autotrophic bacteria and archaea, which differ in reducing compounds, energy source, and oxygen sensitivity of enzymes. (i) The reductive citric acid cycle (Arnon-Buchanan cycle) is found in microaerophiles and anaerobes, such as green sulfur bacteria. In one complete turn of this cycle, four molecules of CO2 are fixed by the enzymes that are sensitive to oxygen, resulting in the production of one molecule of oxaloacetate, which is itself an intermediate of the cycle. (ii) The reductive acetyl-CoA pathway (Wood-Ljungdahl pathway) is found in strictly anaerobic bacteria and archaea (Proteobacteria, Planctomycetes, Spirochaetes, and Euryarchaeota), some of which are methane-forming. A bifunctional enzyme, carbon monoxide dehydrogenase/acetyl-CoA synthase, catalyzes the reactions from CO2 to CO and from CO2 to a methyl group, and then to generate acetyl-CoA. (iii) The 3-hydroxypropionate bicycle is found in some green non-sulphur bacteria of the family Chloroflexaceae. In one complete turn of this bicycle, three molecules of bicarbonate are converted into one molecule of pyruvate. In addition, this bicycle provides the secondary benefit of useful intermediates for biosynthesis: acetyl-CoA, glyoxylate, and succinyl-CoA. (iv) The hydroxypropionate-hydroxybutyrate cycle is found in aerobic Crenarchaeota, Acidianus, Metallosphaera, and Sulfolobales. Some of the intermediates and the carboxylation reactions are the same as in the 3-hydroxypropionate bicycle. One complete turn of this cycle generates two molecules of acetyl-CoA, one of which is reutilized in the the cycle and the other is removed for cell material biosynthesis. (v) The dicarboxylate-hydroxybutyrate cycle was named after its intermediates: succinate (a kind of dicarboxylate) and hydroxybutyrate. This cycle has been found only in Ignicoccus hospitals, a strictly anaerobic hyperthermophilic archaea. Recent genome study suggests that this cycle may exist in Desulfurococcales (to which Ignicoccus belongs) and Thermoproteales (a taxon close to the origin of archaea). The first half of the cycle, from acetyl-CoA to succinate-CoA, corresponds to the reductive citric acid cycle and the latter half of the cycle, from succinate-CoA to two molecules of acetyl-CoA, corresponds to the hydroxypropionate-hydroxybutyrate cycle.

## Modules complete in this genome
Phosphate acetyltransferase-acetate kinase pathway, acetyl-CoA => acetate (M00579)
